Glycogen biosynthesis in Trichoderma gamsii

Class: Glycan biosynthesis. Proteins placed by automatic annotation (unreviewed entries).

Member: glycogen(starch) synthase (EC 2.4.1.11). Genes: TGAM01_v207009 (A0A0W7VTM6)
  [(1->4)-alpha-D-glucosyl](n) + UDP-alpha-D-glucose = [(1->4)-alpha-D-glucosyl](n+1) + UDP + H(+) [RHEA:18549]
Other members. Genes: TGAM01_v210023 (A0A2P4Z9T7)
